# Cell cycle organisation > cell cycle control > cyclin-dependent regulation > cyclin-dependent protein kinase inhibitor activities > inhibitor (SIM)

Organism: Oropetium thomaeum
Source: MapMan bin assignment (PLAZA 5.0)

Genes assigned to this bin (10):
Ot_Chr1_g11102, Ot_Chr1_g14276, Ot_Chr1_g18359, Ot_Chr1_g22032, Ot_Chr2_g15695, Ot_Chr3_gn34700, Ot_Chr3_gn34744, Ot_Chr4_g23695, Ot_Chr5_g03273, Ot_Chr9_g14747

Identifier: 13.1.1.3.2
Parent bin: Cell cycle organisation > cell cycle control > cyclin-dependent regulation > cyclin-dependent protein kinase inhibitor activities
